Threonine and Lysine Metabolism in Defluviimonas indica DSM 24802
Subsystem of EMBL GEMs Defluviimonas indica DSM 24802, a genome-scale metabolic model of Defluviimonas indica DSM 24802. It holds 12 reactions and 15 genes.
The model file names no subsystems; reactions are grouped by the subsystem or pathway that their identifiers have in BiGG, VMH, KEGG or MetaCyc, so a group may be only a fragment of its pathway.

1. Aspartate kinase (ASPK), EC 2.7.2.4
   L-Aspartate + ATP ⇌ 4-Phospho-L-aspartate + ADP  (cytosol)
   Genes: WP_035844573.1 or WP_035845342.1

2. Aspartate-semialdehyde dehydrogenase (ASAD), EC 1.2.1.11
   L-Aspartate 4-semialdehyde + NADP+ + Phosphate ⇌ 4-Phospho-L-aspartate + H+ + NADPH  (cytosol)
   Genes: WP_035844783.1

3. L-allo-threonine dehydrogenase (ATHRDHr), EC 1.1.1.381
   L-Allo-threonine + NADP+ ⇌ L-2-Amino-3-oxobutanoate + H+ + NADPH  (cytosol)
   Genes: WP_035841532.1

4. Homoserine dehydrogenase (NADPH) (HSDy), EC 1.1.1.3
   L-Homoserine + NADP+ ⇌ L-Aspartate 4-semialdehyde + H+ + NADPH  (cytosol)
   Genes: WP_051645966.1

5. Dihydrodipicolinate synthase (DHDPS)
   L-Aspartate 4-semialdehyde + Pyruvate → 2,3-Dihydrodipicolinate + H+ + 2 H2O  (cytosol)
   Genes: WP_035839647.1

6. Dihydrodipicolinate reductase (NADPH) (DHDPRy), EC 1.3.1.26
   2,3-Dihydrodipicolinate + H+ + NADPH → NADP+ + 2,3,4,5-Tetrahydrodipicolinate  (cytosol)
   Genes: WP_035840443.1

7. Tetrahydrodipicolinate succinylase (THDPS), EC 2.3.1.117
   H2O + Succinyl-CoA + 2,3,4,5-Tetrahydrodipicolinate → CoA + N-Succinyl-2-L-amino-6-oxoheptanedioate  (cytosol)
   Genes: WP_035840622.1

8. Succinyldiaminopimelate transaminase (SDPTA), EC 2.6.1.17
   2-Oxoglutarate + N-Succinyl-LL-2,6-diaminoheptanedioate ⇌ L-Glutamate + N-Succinyl-2-L-amino-6-oxoheptanedioate  (cytosol)
   Genes: WP_035838155.1 or WP_035845947.1

9. Succinyl-diaminopimelate desuccinylase (SDPDS), EC 3.5.1.18
   H2O + N-Succinyl-LL-2,6-diaminoheptanedioate → LL-2,6-Diaminoheptanedioate + Succinate  (cytosol)
   Genes: WP_035837869.1 or WP_035845917.1

10. Diaminopimelate epimerase (DAPE), EC 5.1.1.7
   LL-2,6-Diaminoheptanedioate ⇌ Meso-2,6-Diaminoheptanedioate  (cytosol)
   Genes: WP_092164032.1

11. Diaminopimelate decarboxylase (DAPDC), EC 4.1.1.20
   Meso-2,6-Diaminoheptanedioate + H+ → CO2 + L-Lysine  (cytosol)
   Genes: WP_035837709.1

12. Threonine synthase (THRS), EC 4.2.3.1
   H2O + O-Phospho-L-homoserine → Phosphate + L-Threonine  (cytosol)
   Genes: WP_092164041.1